Organism: Peptostreptococcus stomatis DSM 17678. Proteins placed by automatic annotation (unreviewed entries).

Sub-pathway: AMP from IMP
Step 1 of 2: adenylosuccinate synthase (EC 6.3.4.4). Genes: purA (HMPREF0634_0888, E0E4Z3)
  IMP + L-aspartate + GTP = N(6)-(1,2-dicarboxyethyl)-AMP + GDP + phosphate + 2 H(+) [RHEA:15753]
Step 2 of 2: adenylosuccinate lyase (EC 4.3.2.2). Genes: purB (HMPREF0634_0889, E0E4Z4)
  N(6)-(1,2-dicarboxyethyl)-AMP = fumarate + AMP [RHEA:16853]
  (2S)-2-[5-amino-1-(5-phospho-beta-D-ribosyl)imidazole-4-carboxamido]succinate = 5-amino-1-(5-phospho-beta-D-ribosyl)imidazole-4-carboxamide + fumarate [RHEA:23920]

Pathway: AMP biosynthesis via de novo pathway (purine metabolism) in Peptostreptococcus stomatis DSM 17678.
